# Glycine, serine and threonine metabolism - Salmonella sp. SSDFZ69
KEGG pathway salz00260
Organism: Salmonella sp. SSDFZ69 (Prokaryotes > Bacteria > Enterobacteria > Salmonella)
Genes are placed on KEGG's reference pathway by orthology. The organism may not use every step.
Class: Metabolism > Amino acid metabolism

Serine is derived from 3-phospho-D-glycerate, an intermediate of glycolysis, and glycine is derived from serine. Threonine is an essential amino acid, which animals cannot synthesize. In bacteria and plants, threonine is derived from aspartate.

## Threonine biosynthesis, aspartate => homoserine => threonine (module M00018, complete in this genome)
Step 1: L-Aspartate => 4-Phospho-L-aspartate. ATP + L-Aspartate <=> ADP + 4-Phospho-L-aspartate (R00480, EC 2.7.2.4). Catalysed by aspartate kinase: lysC (EOS98_21220); bifunctional aspartokinase / homoserine dehydrogenase 1: EOS98_19230; bifunctional aspartokinase / homoserine dehydrogenase 2: EOS98_21805.
Step 2: 4-Phospho-L-aspartate => L-Aspartate 4-semialdehyde. L-Aspartate 4-semialdehyde + Orthophosphate + NADP+ <=> 4-Phospho-L-aspartate + NADPH + H+ (R02291, EC 1.2.1.11). Catalysed by aspartate-semialdehyde dehydrogenase: asd (EOS98_01615).
Step 3: L-Aspartate 4-semialdehyde <=> L-Homoserine. L-Homoserine + NAD+ <=> L-Aspartate 4-semialdehyde + NADH + H+ (R01773, EC 1.1.1.3). Catalysed by bifunctional aspartokinase / homoserine dehydrogenase 1: EOS98_19230; bifunctional aspartokinase / homoserine dehydrogenase 2: EOS98_21805. Alternatively: L-Homoserine + NADP+ <=> L-Aspartate 4-semialdehyde + NADPH + H+ (R01775, EC 1.1.1.3). Catalysed by bifunctional aspartokinase / homoserine dehydrogenase 1: EOS98_19230; bifunctional aspartokinase / homoserine dehydrogenase 2: EOS98_21805.
Step 4: L-Homoserine => O-Phospho-L-homoserine. ATP + L-Homoserine <=> ADP + O-Phospho-L-homoserine (R01771, EC 2.7.1.39). Catalysed by homoserine kinase: EOS98_19225.
Step 5: O-Phospho-L-homoserine => L-Threonine. O-Phospho-L-homoserine + H2O <=> L-Threonine + Orthophosphate (R01466, EC 4.2.3.1). Catalysed by threonine synthase: EOS98_19220.

## Serine biosynthesis, glycerate-3P => serine (module M00020, complete in this genome)
Step 1: 3-Phospho-D-glycerate <=> 3-Phosphonooxypyruvate. 3-Phospho-D-glycerate + NAD+ <=> 3-Phosphonooxypyruvate + NADH + H+ (R01513, EC 1.1.1.95). Catalysed by D-3-phosphoglycerate dehydrogenase / 2-oxoglutarate reductase: EOS98_04085.
Step 2: 3-Phosphonooxypyruvate <=> O-Phospho-L-serine. O-Phospho-L-serine + 2-Oxoglutarate <=> 3-Phosphonooxypyruvate + L-Glutamate (R04173, EC 2.6.1.52). Catalysed by phosphoserine aminotransferase: serC (EOS98_14485).
Step 3: O-Phospho-L-serine => L-Serine. O-Phospho-L-serine + H2O <=> L-Serine + Orthophosphate (R00582, EC 3.1.3.3). Catalysed by phosphoserine phosphatase: EOS98_19355.

## Glycine cleavage system (module M00621, complete in this genome)
Step 1: Glycine + Lipoylprotein <=> [Protein]-S8-aminomethyldihydrolipoyllysine + CO2 (R03425, EC 1.4.4.2). Catalysed by glycine cleavage system P protein (glycine dehydrogenase): EOS98_04135.
Step 2: [Protein]-S8-aminomethyldihydrolipoyllysine + Tetrahydrofolate <=> Dihydrolipoylprotein + 5,10-Methylenetetrahydrofolate + Ammonia (R04125, EC 2.1.2.10). Catalysed by glycine cleavage system T protein (aminomethyltransferase): gcvT (EOS98_04125).
Step 3: Dihydrolipoylprotein => Lipoylprotein. Dihydrolipoylprotein + NAD+ <=> Lipoylprotein + NADH + H+ (R03815, EC 1.8.1.4). Catalysed by dihydrolipoyl dehydrogenase: lpdA (EOS98_18445).
Step 4: From the substrate of step 2: Glycine + Tetrahydrofolate => Ammonia + 5,10-Methylenetetrahydrofolate. Glycine + Tetrahydrofolate + NAD+ <=> 5,10-Methylenetetrahydrofolate + Ammonia + CO2 + NADH + H+ (R01221, EC 1.4.1.27). Catalysed by glycine cleavage system P protein (glycine dehydrogenase): EOS98_04135; dihydrolipoyl dehydrogenase: lpdA; glycine cleavage system T protein (aminomethyltransferase): gcvT; glycine cleavage system H protein: gcvH (EOS98_04130).

## Further reactions
  Glycine <=> L-Serine. 5,10-Methylenetetrahydrofolate + Glycine + H2O <=> Tetrahydrofolate + L-Serine (R00945, EC 2.1.2.1). Catalysed by glycine hydroxymethyltransferase: EOS98_06170.
  L-Serine => Pyruvate. L-Serine <=> Pyruvate + Ammonia (R00220, EC 4.3.1.17, 4.3.1.19). Catalysed by L-serine dehydratase: EOS98_07985, EOS98_10085, EOS98_03090, EOS98_04580; threonine dehydratase: ilvA (EOS98_22820), tdcB (EOS98_03070).
  L-Threonine <=> Glycine. L-Threonine <=> Glycine + Acetaldehyde (R00751, EC 4.1.2.48). Catalysed by threonine aldolase: EOS98_14700.
  Glycine <=> L-2-Amino-3-oxobutanoic acid. Acetyl-CoA + Glycine <=> CoA + L-2-Amino-3-oxobutanoic acid (R00371, EC 2.3.1.29). Catalysed by glycine C-acetyltransferase: kbl (EOS98_00690).
  Glycine <=> L-Allothreonine. L-Allothreonine <=> Glycine + Acetaldehyde (R06171, EC 4.1.2.48). Catalysed by threonine aldolase: EOS98_14700.
  L-Allothreonine => L-2-Amino-3-oxobutanoic acid. L-Allothreonine + NADP+ <=> L-2-Amino-3-oxobutanoic acid + NADPH + H+ (R10851, EC 1.1.1.381). Catalysed by 3-hydroxy acid dehydrogenase / malonic semialdehyde reductase: ydfG (EOS98_11885).
  L-Threonine => 2-Oxobutanoate. L-Threonine <=> 2-Oxobutanoate + Ammonia (R00996, EC 4.3.1.19). Catalysed by threonine dehydratase: ilvA, tdcB.
  L-Threonine => L-2-Amino-3-oxobutanoic acid. L-Threonine + NAD+ <=> L-2-Amino-3-oxobutanoic acid + NADH + H+ (R01465, EC 1.1.1.103). Catalysed by threonine 3-dehydrogenase: EOS98_00695.
  L-Serine <=> D-Serine (R00589, EC 5.1.1.10). Catalysed by amino-acid racemase: EOS98_04340.
  D-Serine <=> Pyruvate. D-Serine <=> Pyruvate + Ammonia (R00221, EC 4.3.1.18). Catalysed by D-serine dehydratase: dsdA (EOS98_00170).
  L-Serine => Phosphatidylserine. CDP-diacylglycerol + L-Serine <=> CMP + Phosphatidylserine (R01800, EC 2.7.8.8). Catalysed by CDP-diacylglycerol---serine O-phosphatidyltransferase: EOS98_05935.
  L-Serine => L-Tryptophan. L-Serine + Indoleglycerol phosphate <=> L-Tryptophan + D-Glyceraldehyde 3-phosphate + H2O (R02722, EC 4.2.1.20). Catalysed by tryptophan synthase alpha chain: EOS98_10615; tryptophan synthase beta chain: trpB (EOS98_10620).
  D-Glycerate <=> Hydroxypyruvate. D-Glycerate + NAD+ <=> Hydroxypyruvate + NADH + H+ (R01388, EC 1.1.1.81). Catalysed by glyoxylate/hydroxypyruvate/2-ketogluconate reductase: EOS98_01050; glyoxylate/hydroxypyruvate reductase: ghrA (EOS98_13915).
  D-Glycerate <=> Hydroxypyruvate. D-Glycerate + NADP+ <=> Hydroxypyruvate + NADPH + H+ (R01392, EC 1.1.1.79, 1.1.1.81). Catalysed by glyoxylate/hydroxypyruvate/2-ketogluconate reductase: EOS98_01050; glyoxylate/hydroxypyruvate reductase: ghrA.
  D-Glycerate => 2-Phospho-D-glycerate. D-Glycerate + ATP <=> 2-Phospho-D-glycerate + ADP (R08572, EC 2.7.1.165). Catalysed by glycerate 2-kinase: garK (EOS98_03020), EOS98_04645, glxK (EOS98_16475), EOS98_06505.
  2-Phospho-D-glycerate <=> 3-Phospho-D-glycerate (R01518, EC 5.4.2.11, 5.4.2.12). Catalysed by 2,3-bisphosphoglycerate-dependent phosphoglycerate mutase: EOS98_15315; 2,3-bisphosphoglycerate-independent phosphoglycerate mutase: EOS98_00715; 2,3-bisphosphoglycerate-dependent phosphoglycerate mutase: gpmB (EOS98_19315).

## Modules complete in this genome
  Serine biosynthesis, glycerate-3P => serine (M00020)
  Threonine biosynthesis, aspartate => homoserine => threonine (M00018)
  Glycine cleavage system (M00621)
